One subsystem of EMBL GEMs Pseudooceanicola marinus CECT 7751, a genome-scale metabolic model of Pseudooceanicola marinus CECT 7751: 59 reactions and 39 genes.
The model file names no subsystems; reactions are grouped by the subsystem or pathway that their identifiers have in BiGG, VMH, KEGG or MetaCyc, so a group may be only a fragment of its pathway.

1. Acyl-CoA dehydrogenase (butanoyl-CoA), EC 1.3.99.3
   Butanoyl-CoA + FAD <=> Crotonoyl-CoA + FADH2  (cytosol)
   Genes: WP_085886244.1 or WP_085886937.1 or WP_085889067.1 or WP_085889091.1 or WP_085889835.1

2. 3-hydroxyacyl-CoA dehydratase (3-hydroxybutanoyl-CoA), EC 4.2.1.55
   (S)-3-Hydroxybutanoyl-CoA <=> Crotonoyl-CoA + H2O  (cytosol)
   Genes: WP_085886131.1 or WP_085886238.1 or WP_085888668.1 or WP_085888845.1 or WP_085889092.1 or WP_085889833.1 or WP_085890049.1

3. Acyl-CoA dehydrogenase (hexanoyl-CoA), EC 1.3.99.3
   FAD + Hexanoyl-CoA (n-C6:0CoA) <=> FADH2 + Trans-Hex-2-enoyl-CoA  (cytosol)
   Genes: WP_085886244.1 or WP_085886937.1 or WP_085889067.1 or WP_085889091.1 or WP_085889835.1

4. 3-hydroxyacyl-CoA dehydratase (3-hydroxyhexanoyl-CoA), EC 4.2.1.74
   (S)-3-Hydroxyhexanoyl-CoA <=> H2O + Trans-Hex-2-enoyl-CoA  (cytosol)
   Genes: WP_085886131.1 or WP_085886238.1 or WP_085887180.1 or WP_085888668.1 or WP_085888845.1 or WP_085889833.1 or WP_085890049.1

5. Acyl-CoA dehydrogenase (octanoyl-CoA), EC 1.3.99.3
   FAD + Octanoyl-CoA (n-C8:0CoA) <=> FADH2 + Trans-Oct-2-enoyl-CoA  (cytosol)
   Genes: WP_085886244.1 or WP_085886937.1 or WP_085889067.1 or WP_085889091.1 or WP_085889835.1

6. 3-hydroxyacyl-CoA dehydratase (3-hydroxyoctanoyl-CoA), EC 4.2.1.74
   (S)-3-Hydroxyoctanoyl-CoA <=> H2O + Trans-Oct-2-enoyl-CoA  (cytosol)
   Genes: WP_085886131.1 or WP_085886238.1 or WP_085887180.1 or WP_085888668.1 or WP_085888845.1 or WP_085889833.1 or WP_085890049.1

7. Acyl-CoA dehydrogenase (dodecanoyl-CoA), EC 1.3.99.3
   Dodecanoyl-CoA (n-C12:0CoA) + FAD => Trans-Dodec-2-enoyl-CoA + FADH2  (cytosol)
   Genes: WP_085886244.1 or WP_085886937.1 or WP_085889067.1 or WP_085889091.1 or WP_085889835.1

8. 3-hydroxyacyl-CoA dehydratase (3-hydroxydodecanoyl-CoA), EC 4.2.1.74
   (S)-3-Hydroxydodecanoyl-CoA <=> Trans-Dodec-2-enoyl-CoA + H2O  (cytosol)
   Genes: WP_085886131.1 or WP_085886238.1 or WP_085888668.1 or WP_085888845.1 or WP_085889833.1 or WP_085890049.1

9. Acyl-CoA dehydrogenase (tetradecanoyl-CoA), EC 1.3.99.3
   FAD + Tetradecanoyl-CoA (n-C14:0CoA) <=> FADH2 + Trans-Tetradec-2-enoyl-CoA  (cytosol)
   Genes: WP_085886244.1 or WP_085886937.1 or WP_085889067.1 or WP_085889091.1 or WP_085889835.1

10. 3-cis-2-trans-enoyl-CoA isomerase, EC 5.3.3.8
   Tetradecenoyl-CoA (n-C14:1CoA) <=> Trans-Tetradec-2-enoyl-CoA  (cytosol)
   Genes: WP_085886131.1 or WP_085886238.1 or WP_085886761.1 or WP_085888668.1 or WP_085889833.1 or WP_085890049.1

11. 3-hydroxyacyl-CoA dehydratase (3-hydroxytetradecanoyl-CoA), EC 4.2.1.74
   (S)-3-Hydroxytetradecanoyl-CoA <=> H2O + Trans-Tetradec-2-enoyl-CoA  (cytosol)
   Genes: WP_085886131.1 or WP_085886238.1 or WP_085887180.1 or WP_085888668.1 or WP_085888845.1 or WP_085889833.1 or WP_085890049.1

12. Acyl-CoA dehydrogenase (octadecanoyl-CoA)
   FAD + Stearoyl-CoA (n-C18:0CoA) <=> FADH2 + Trans-Octadec-2-enoyl-CoA  (cytosol)
   Genes: WP_085886244.1 or WP_085886937.1 or WP_085889067.1 or WP_085889091.1 or WP_085889835.1

13. 3-cis-2-trans-enoyl-CoA isomerase, EC 5.3.3.8
   Octadecenoyl-CoA (n-C18:1CoA) <=> Trans-Octadec-2-enoyl-CoA  (cytosol)
   Genes: WP_085886131.1 or WP_085886238.1 or WP_085886761.1 or WP_085888668.1 or WP_085889833.1 or WP_085890049.1

14. 3-hydroxyacyl-CoA dehydratase (3-hydroxyoctadecanoyl-CoA), EC 4.2.1.134
   (S)-3-Hydroxyoctadecanoyl-CoA <=> H2O + Trans-Octadec-2-enoyl-CoA  (cytosol)
   Genes: WP_085886131.1 or WP_085886238.1 or WP_085888668.1 or WP_085889833.1 or WP_085890049.1

15. 3-cis-2-trans-enoyl-CoA isomerase, EC 5.3.3.8
   Hexadecenoyl-CoA (n-C16:1CoA) <=> Trans-Hexadec-2-enoyl-CoA  (cytosol)
   Genes: WP_085886131.1 or WP_085886238.1 or WP_085886761.1 or WP_085888668.1 or WP_085889833.1 or WP_085890049.1

16. Acyl-CoA dehydrogenase (hexadecanoyl-CoA), EC 1.3.99.3
   FAD + Palmitoyl-CoA (n-C16:0CoA) <=> FADH2 + Trans-Hexadec-2-enoyl-CoA  (cytosol)
   Genes: WP_085886244.1 or WP_085886937.1 or WP_085889067.1 or WP_085889091.1 or WP_085889835.1

17. 3-hydroxyacyl-CoA dehydratase (3-hydroxyhexadecanoyl-CoA), EC 4.2.1.74
   (S)-3-Hydroxyhexadecanoyl-CoA <=> H2O + Trans-Hexadec-2-enoyl-CoA  (cytosol)
   Genes: WP_085886131.1 or WP_085886238.1 or WP_085887180.1 or WP_085888668.1 or WP_085888845.1 or WP_085889833.1 or WP_085890049.1

18. Acetyl-CoA C-acetyltransferase, EC 2.3.1.9
   2 Acetyl-CoA <=> Acetoacetyl-CoA + CoA  (cytosol)
   Genes: WP_085886247.1 or WP_085886395.1 or WP_085888941.1 or WP_085889071.1

19. 3-hydroxyacyl-CoA dehydrogenase (acetoacetyl-CoA), EC 1.1.1.35
   Acetoacetyl-CoA + H+ + NADH <=> (S)-3-Hydroxybutanoyl-CoA + NAD+  (cytosol)
   Genes: WP_085886470.1 or WP_085887944.1 or WP_085889833.1

20. 3-hydroxyacyl-CoA dehydrogenase (acetoacetyl-CoA), EC 1.1.1.35
   (S)-3-Hydroxybutanoyl-CoA + NAD+ => Acetoacetyl-CoA + H+ + NADH  (cytosol)
   Genes: WP_085886129.1 or WP_085886761.1 or WP_085889092.1 or WP_085889833.1

21. 3-ketoacyl-CoA thiolase, EC 2.3.1.9
   Acetoacetyl-CoA + CoA => 2 Acetyl-CoA  (cytosol)
   Genes: WP_085889193.1

22. Acetyl-CoA C-acyltransferase (butanoyl-CoA) (r), EC 2.3.1.9
   Acetyl-CoA + Butanoyl-CoA <=> 3-Oxohexanoyl-CoA + CoA  (cytosol)
   Genes: WP_085886247.1

23. 3-hydroxyacyl-CoA dehydrogenase (3-oxohexanoyl-CoA), EC 1.1.1.35
   3-Oxohexanoyl-CoA + H+ + NADH <=> (S)-3-Hydroxyhexanoyl-CoA + NAD+  (cytosol)
   Genes: WP_085886470.1 or WP_085887944.1 or WP_085889833.1

24. 3-hydroxyacyl-CoA dehydrogenase (3-oxohexanoyl-CoA), EC 1.1.1.35
   (S)-3-Hydroxyhexanoyl-CoA + NAD+ => 3-Oxohexanoyl-CoA + H+ + NADH  (cytosol)
   Genes: WP_085886129.1 or WP_085886761.1 or WP_085889833.1

25. Acetyl-CoA C-acyltransferase (hexanoyl-CoA) (r), EC 2.3.1.9
   Acetyl-CoA + Hexanoyl-CoA (n-C6:0CoA) <=> 3-Oxooctanoyl-CoA + CoA  (cytosol)
   Genes: WP_085886247.1

26. 3-hydroxyacyl-CoA dehydrogenase (3-oxooctanoyl-CoA), EC 1.1.1.35
   3-Oxooctanoyl-CoA + H+ + NADH <=> (S)-3-Hydroxyoctanoyl-CoA + NAD+  (cytosol)
   Genes: WP_085886470.1 or WP_085887944.1 or WP_085889833.1

27. 3-hydroxyacyl-CoA dehydrogenase (3-oxooctanoyl-CoA), EC 1.1.1.35
   (S)-3-Hydroxyoctanoyl-CoA + NAD+ => 3-Oxooctanoyl-CoA + H+ + NADH  (cytosol)
   Genes: WP_085886129.1 or WP_085886761.1 or WP_085889833.1

28. Acetyl-CoA C-acyltransferase (octanoyl-CoA) (r), EC 2.3.1.9
   Acetyl-CoA + Octanoyl-CoA (n-C8:0CoA) <=> 3-Oxodecanoyl-CoA + CoA  (cytosol)
   Genes: WP_085886247.1

29. 3-hydroxyacyl-CoA dehydrogenase (3-oxodecanoyl-CoA), EC 1.1.1.35
   3-Oxodecanoyl-CoA + H+ + NADH <=> (S)-3-Hydroxydecanoyl-CoA + NAD+  (cytosol)
   Genes: WP_085886470.1 or WP_085887944.1 or WP_085889833.1

30. 3-hydroxyacyl-CoA dehydratase (3-hydroxydecanoyl-CoA), EC 4.2.1.74
   (S)-3-Hydroxydecanoyl-CoA <=> Trans-Dec-2-enoyl-CoA + H2O  (cytosol)
   Genes: WP_085886131.1 or WP_085886238.1 or WP_085887180.1 or WP_085888668.1 or WP_085888845.1 or WP_085889833.1 or WP_085890049.1

31. Acyl-CoA dehydrogenase (decanoyl-CoA), EC 1.3.99.3
   Decanoyl-CoA (n-C10:0CoA) + FAD <=> Trans-Dec-2-enoyl-CoA + FADH2  (cytosol)
   Genes: WP_085886244.1 or WP_085886937.1 or WP_085889067.1 or WP_085889091.1 or WP_085889835.1

32. 3-hydroxyacyl-CoA dehydrogenase (3-oxodecanoyl-CoA), EC 1.1.1.35
   (S)-3-Hydroxydecanoyl-CoA + NAD+ => 3-Oxodecanoyl-CoA + H+ + NADH  (cytosol)
   Genes: WP_085886129.1 or WP_085886761.1 or WP_085889833.1

33. Acetyl-CoA C-acyltransferase (dodecanoyl-CoA) (r), EC 2.3.1.9
   Acetyl-CoA + Dodecanoyl-CoA (n-C12:0CoA) <=> 3-Oxotetradecanoyl-CoA + CoA  (cytosol)
   Genes: WP_085886247.1

34. 3-hydroxyacyl-CoA dehydrogenase (3-oxotetradecanoyl-CoA), EC 1.1.1.35
   3-Oxotetradecanoyl-CoA + H+ + NADH <=> (S)-3-Hydroxytetradecanoyl-CoA + NAD+  (cytosol)
   Genes: WP_085886470.1 or WP_085887944.1 or WP_085889833.1

35. 3-hydroxyacyl-CoA dehydrogenase (3-oxotetradecanoyl-CoA), EC 1.1.1.35
   (S)-3-Hydroxytetradecanoyl-CoA + NAD+ => 3-Oxotetradecanoyl-CoA + H+ + NADH  (cytosol)
   Genes: WP_085886129.1 or WP_085886761.1 or WP_085889833.1

36. Acetyl-CoA C-acyltransferase (tetradecanoyl-CoA) (r), EC 2.3.1.9
   Acetyl-CoA + Tetradecanoyl-CoA (n-C14:0CoA) <=> 3-Oxohexadecanoyl-CoA + CoA  (cytosol)
   Genes: WP_085886247.1

37. 3-hydroxyacyl-CoA dehydrogenase (3-oxohexadecanoyl-CoA), EC 1.1.1.35
   3-Oxohexadecanoyl-CoA + H+ + NADH <=> (S)-3-Hydroxyhexadecanoyl-CoA + NAD+  (cytosol)
   Genes: WP_085886470.1 or WP_085887944.1 or WP_085889833.1

38. 3-hydroxyacyl-CoA dehydrogenase (3-oxohexadecanoyl-CoA), EC 1.1.1.35
   (S)-3-Hydroxyhexadecanoyl-CoA + NAD+ => 3-Oxohexadecanoyl-CoA + H+ + NADH  (cytosol)
   Genes: WP_085886129.1 or WP_085886761.1 or WP_085889833.1

39. Acetyl-CoA acyltransferase (hexadecanoyl-CoA), (r)
   3-Oxooctadecanoyl-CoA + CoA <=> Acetyl-CoA + Palmitoyl-CoA (n-C16:0CoA)  (cytosol)
   Genes: WP_085886247.1

40. Acetyl-CoA carboxylase, EC 6.4.1.2
   Acetyl-CoA + ATP + Bicarbonate => ADP + H+ + Malonyl-CoA + Phosphate  (cytosol)
   Genes: WP_085887350.1 and WP_085887351.1 and WP_085888654.1 and WP_085889032.1

41. Malonyl-CoA-ACP transacylase, EC 2.3.1.86
   Acyl carrier protein + Malonyl-CoA <=> CoA + Malonyl-[acyl-carrier protein]  (cytosol)
   Genes: WP_085886993.1 or (WP_085886991.1 and WP_085886993.1)

42. Fatty acid biosynthesis (n-C12:0)
   Acetoacetyl-ACP + 14 H+ + 4 Malonyl-[acyl-carrier protein] + 10 NADPH => 4 Acyl carrier protein + 4 CO2 + Dodecanoyl-ACP (n-C12:0ACP) + 5 H2O + 10 NADP+  (cytosol)
   Genes: (WP_085886989.1 and WP_085886992.1 and WP_085888002.1 and WP_085889369.1) or (WP_085886989.1 and WP_085886992.1 and WP_085889367.1 and WP_085889369.1) or (WP_085886992.1 and WP_085888002.1 and WP_085889368.1 and WP_085889369.1) or (WP_085886992.1 and WP_085889367.1 and WP_085889368.1 and WP_085889369.1)

43. Acetyl-CoA ACP transacylase, EC 2.3.1.86
   Acyl carrier protein + Acetyl-CoA <=> Acetyl-ACP + CoA  (cytosol)
   Genes: WP_085886989.1 or WP_085888103.1 or WP_085889368.1 or (WP_085886991.1 and WP_085888103.1)

44. Beta-ketoacyl-ACP synthase, EC 2.3.1.86
   Acetyl-ACP + H+ + Malonyl-[acyl-carrier protein] => Acyl carrier protein + Acetoacetyl-ACP + CO2  (cytosol)
   Genes: WP_085886838.1 or WP_085886989.1 or WP_085888103.1 or WP_085889368.1 or (WP_085886838.1 and WP_085888103.1)

45. Fatty acid biosynthesis (n-C14:0)
   Acetoacetyl-ACP + 17 H+ + 5 Malonyl-[acyl-carrier protein] + 12 NADPH => 5 Acyl carrier protein + 5 CO2 + 6 H2O + Myristoyl-ACP (n-C14:0ACP) + 12 NADP+  (cytosol)
   Genes: (WP_085886989.1 and WP_085886992.1 and WP_085888002.1 and WP_085889369.1) or (WP_085886989.1 and WP_085886992.1 and WP_085889367.1 and WP_085889369.1) or (WP_085886992.1 and WP_085888002.1 and WP_085889368.1 and WP_085889369.1) or (WP_085886992.1 and WP_085889367.1 and WP_085889368.1 and WP_085889369.1)

46. Fatty acid biosynthesis (n-C14:1)
   Acetoacetyl-ACP + 16 H+ + 5 Malonyl-[acyl-carrier protein] + 11 NADPH => 5 Acyl carrier protein + 5 CO2 + 6 H2O + 11 NADP+ + Cis-tetradec-7-enoyl-[acyl-carrier protein] (n-C14:1)  (cytosol)
   Genes: WP_085886992.1 and WP_085888002.1 and WP_085889367.1 and WP_085889368.1 and WP_085889369.1

47. Fatty acid biosynthesis (n-C16:0)
   Acetoacetyl-ACP + 20 H+ + 6 Malonyl-[acyl-carrier protein] + 14 NADPH => 6 Acyl carrier protein + 6 CO2 + 7 H2O + 14 NADP+ + Palmitoyl-ACP (n-C16:0ACP)  (cytosol)
   Genes: (WP_085886989.1 and WP_085886992.1 and WP_085888002.1 and WP_085889369.1) or (WP_085886989.1 and WP_085886992.1 and WP_085889367.1 and WP_085889369.1) or (WP_085886992.1 and WP_085888002.1 and WP_085889368.1 and WP_085889369.1) or (WP_085886992.1 and WP_085889367.1 and WP_085889368.1 and WP_085889369.1)

48. Fatty acid biosynthesis (n-C16:1)
   Acetoacetyl-ACP + 19 H+ + 6 Malonyl-[acyl-carrier protein] + 13 NADPH => 6 Acyl carrier protein + 6 CO2 + 7 H2O + Cis-hexadec-9-enoyl-[acyl-carrier protein] (n-C16:1) + 13 NADP+  (cytosol)
   Genes: WP_085886992.1 and WP_085888002.1 and WP_085889367.1 and WP_085889368.1 and WP_085889369.1

49. Fatty acid biosynthesis (n-C18:1)
   Acetoacetyl-ACP + 22 H+ + 7 Malonyl-[acyl-carrier protein] + 15 NADPH => 7 Acyl carrier protein + 7 CO2 + 8 H2O + 15 NADP+ + Cis-octadec-11-enoyl-[acyl-carrier protein] (n-C18:1)  (cytosol)
   Genes: WP_085886989.1 and WP_085886992.1 and WP_085888002.1 and WP_085889367.1 and WP_085889368.1 and WP_085889369.1

50. 3-hydroxy-myristoyl-ACP synthesis
   Dodecanoyl-ACP (n-C12:0ACP) + 2 H+ + Malonyl-[acyl-carrier protein] + NADPH => (R)-3-Hydroxytetradecanoyl-[acyl-carrier protein] + Acyl carrier protein + CO2 + NADP+  (cytosol)
   Genes: (WP_085886989.1 and WP_085886992.1) or (WP_085886992.1 and WP_085889368.1) or (WP_085885989.1 and WP_085886838.1 and WP_085888103.1) or (WP_085886396.1 and WP_085886838.1 and WP_085888103.1)

51. Beta-ketoacyl-ACP synthase (2), EC 2.3.1.180
   Acetyl-CoA + H+ + Malonyl-[acyl-carrier protein] => Acetoacetyl-ACP + CO2 + CoA  (cytosol)
   Genes: WP_085886989.1 or WP_085888103.1 or (WP_085886838.1 and WP_085888103.1)

52. Malonyl-ACP decarboxylase, EC 4.1.1.87
   H+ + Malonyl-[acyl-carrier protein] => Acetyl-ACP + CO2  (cytosol)
   Genes: WP_085886838.1 or WP_085886989.1 or WP_085888103.1 or WP_085889368.1

53. Acetyl-CoA C-acyltransferase (decanoyl-CoA) (r), EC 2.3.1.9
   3-Oxododecanoyl-CoA + CoA => Acetyl-CoA + Decanoyl-CoA (n-C10:0CoA)  (cytosol)
   Genes: WP_085886247.1

54. CDP-Diacylglycerol pyrophostatase (Ecoli)
   H2O + 0.02 CDPdiacylglycerol (E coli) => CMP + 2 H+ + 0.02 Phosphatidate (E.coli)  (cytosol)

55. CDP-Diacylglycerol synthetase (Ecoli)
   CTP + H+ + 0.02 Phosphatidate (E.coli) <=> Diphosphate + 0.02 CDPdiacylglycerol (E coli)  (cytosol)
   Genes: WP_085888010.1

56. 3-hydroxyacyl-CoA dehydrogenase (3-oxododecanoyl-CoA), EC 1.1.1.35
   3-Oxododecanoyl-CoA + H+ + NADH <=> (S)-3-Hydroxydodecanoyl-CoA + NAD+  (cytosol)
   Genes: WP_085886470.1 or WP_085887944.1 or WP_085889833.1

57. 3-hydroxyacyl-CoA dehydrogenase (3-oxododecanoyl-CoA), EC 1.1.1.35
   (S)-3-Hydroxydodecanoyl-CoA + NAD+ => 3-Oxododecanoyl-CoA + H+ + NADH  (cytosol)
   Genes: WP_085886129.1 or WP_085886761.1 or WP_085889833.1

58. 3-hydroxyacyl-CoA dehydrogenase (3-oxooctadecanoyl-CoA), peroxisomal, EC 1.1.1.35
   3-Oxooctadecanoyl-CoA + H+ + NADH <=> (S)-3-Hydroxyoctadecanoyl-CoA + NAD+  (cytosol)
   Genes: WP_085886470.1 or WP_085887944.1 or WP_085889833.1

59. 3-hydroxyacyl-CoA dehydrogenase (3-oxooctadecanoyl-CoA), EC 1.1.1.35
   (S)-3-Hydroxyoctadecanoyl-CoA + NAD+ => 3-Oxooctadecanoyl-CoA + H+ + NADH  (cytosol)
   Genes: WP_085886761.1 or WP_085889833.1

Subsystem: Membrane Lipid Metabolism